# Protein export - Malus domestica (apple)
KEGG pathway mdm03060
Organism: Malus domestica (apple) (Eukaryotes > Plants > Eudicots > Rose family)
Derived from the reference map by orthology, which does not show that the pathway is active here.
Class: Genetic Information Processing > Folding, sorting and degradation

## Genes
* 103417698: ATPase ARSA1-like isoform X1 [K01551; EC 7.3.2.7, 7.3.-.-]
* 103425607: ATPase ARSA1-like [K01551; EC 7.3.2.7, 7.3.-.-]
* 103426859: ATPase ARSA2-like [K01551; EC 7.3.2.7, 7.3.-.-]
* 103439119: ATPase ARSA2 isoform X1 [K01551; EC 7.3.2.7, 7.3.-.-]
* 103405971: protein translocase subunit SecA, chloroplastic [K03070; EC 7.4.2.8]
* 103441922: LOW QUALITY PROTEIN: protein translocase subunit SECA2, chloroplastic [K03070; EC 7.4.2.8]
* 114822976: protein translocase subunit SECA2, chloroplastic-like isoform X1 [K03070; EC 7.4.2.8]
* 103400495: chloroplast processing peptidase isoform X1 [K03100; EC 3.4.21.89]
* 103418020: chloroplast processing peptidase-like [K03100; EC 3.4.21.89]
* 103438232: probable thylakoidal processing peptidase 2, chloroplastic [K03100; EC 3.4.21.89]
* 103441617: thylakoidal processing peptidase 1, chloroplastic-like [K03100; EC 3.4.21.89]
* 103402387: signal recognition particle 14 kDa protein [K03104]
* 103425361: signal recognition particle 14 kDa protein-like [K03104]
* 103430742: signal recognition particle 19 kDa protein-like [K03105]
* 114820646: signal recognition particle 19 kDa protein-like [K03105]
* 103413496: signal recognition particle 54 kDa protein, chloroplastic [K03106; EC 3.6.5.4]
* 103437288: signal recognition particle 54 kDa protein 2 [K03106; EC 3.6.5.4]
* 103454024: signal recognition particle 54 kDa protein, chloroplastic [K03106; EC 3.6.5.4]
* 103415123: signal recognition particle subunit SRP68-like [K03107]
* 103437478: signal recognition particle subunit SRP68 isoform X1 [K03107]
* 103403114: LOW QUALITY PROTEIN: signal recognition particle subunit SRP72-like [K03108]
* 103452090: signal recognition particle subunit SRP72-like [K03108]
* 103417112: signal recognition particle 9 kDa protein [K03109]
* 103445703: signal recognition particle 9 kDa protein [K03109]
* 103403583: cell division protein FtsY homolog, chloroplastic [K03110]
* 103419083: LOW QUALITY PROTEIN: cell division protein FtsY homolog, chloroplastic [K03110]
* 103408658: sec-independent protein translocase protein TATA, chloroplastic-like [K03116]
* 103451031: sec-independent protein translocase protein TATA, chloroplastic [K03116]
* 103402635: sec-independent protein translocase protein TATC, chloroplastic-like [K03118]
* 103414390: sec-independent protein translocase protein TATC, chloroplastic-like [K03118]
* 103403095: ALBINO3-like protein 1, chloroplastic [K03217]
* 103409676: mitochondrial inner membrane protein OXA1-like [K03217]
* 103421208: inner membrane protein PPF-1, chloroplastic-like [K03217]
* 103430670: ALBINO3-like protein 1, chloroplastic [K03217]
* 103439333: mitochondrial inner membrane protein OXA1-like isoform X1 [K03217]
* 103447723: inner membrane protein PPF-1, chloroplastic-like [K03217]
* 103403987: protein transport protein Sec61 subunit gamma [K07342]
* 103425783: protein transport protein Sec61 subunit gamma-1 [K07342]
* 103428838: uncharacterized protein LOC103428838 [K07342]
* 103436861: protein transport protein Sec61 subunit gamma [K07342]
* 114820453: uncharacterized protein LOC114820453 [K07342]
* 114827458: protein transport protein Sec61 subunit gamma-like [K07342]
* 139193616: protein transport protein Sec61 subunit gamma-like [K07342]
* 103418826: protein transport protein Sec61 subunit beta-like [K09481]
* 103422852: protein transport protein Sec61 subunit beta-like [K09481]
* 103439030: protein transport protein Sec61 subunit beta-like [K09481]
* 103450083: protein transport protein Sec61 subunit beta-like [K09481]
* 103400676: luminal-binding protein 5-like [K09490; EC 5.6.1.10]
* 103434089: LOW QUALITY PROTEIN: probable mediator of RNA polymerase II transcription subunit 37b [K09490; EC 5.6.1.10]
* 103441694: heat shock 70 kDa protein BIP3-like isoform X1 [K09490; EC 5.6.1.10]
* 103450916: luminal-binding protein 5-like [K09490; EC 5.6.1.10]
* 103452588: luminal-binding protein 5 [K09490; EC 5.6.1.10]
* 103426487: dnaJ protein ERDJ2A-like [K09540]
* 103439815: dnaJ protein ERDJ2A [K09540]
* 103434982: mitochondrial inner membrane protease subunit 1-like isoform X1 [K09647; EC 3.4.21.-]
* 103448904: mitochondrial inner membrane protease subunit 1 [K09647; EC 3.4.21.-]
* 103433591: mitochondrial inner membrane protease subunit 2 [K09648; EC 3.4.21.-]
* 103450617: LOW QUALITY PROTEIN: mitochondrial inner membrane protease subunit 2-like [K09648; EC 3.4.21.-]
* 103446298: protein transport protein Sec61 subunit alpha-like [K10956]
* 103448780: protein transport protein Sec61 subunit alpha [K10956]
* 114820485: preprotein translocase subunit SCY1, chloroplastic [K10956]
* 103428176: signal recognition particle receptor subunit beta-like isoform X1 [K12272]
* 103444515: signal recognition particle receptor subunit beta-like [K12272]
* 103407263: uncharacterized protein LOC103407263 [K12275]
* 103431671: uncharacterized protein LOC103431671 [K12275]
* 139190591: signal peptidase complex subunit 1-like [K12946; EC 3.4.-.-]
* 103408625: signal peptidase complex subunit 3B-like [K12948; EC 3.4.-.-]
* 103407131: signal peptidase complex catalytic subunit SEC11A-like isoform X1 [K13280; EC 3.4.21.89]
* 103426596: signal peptidase complex catalytic subunit SEC11C-like [K13280; EC 3.4.21.89]
* 103437246: signal peptidase complex catalytic subunit SEC11A isoform X1 [K13280; EC 3.4.21.89]
* 103400549: signal recognition particle receptor subunit alpha-like [K13431]
* 103415545: signal recognition particle receptor subunit alpha-like [K13431]
* 103426559: signal recognition particle receptor subunit alpha-like [K13431]
* 103430967: small glutamine-rich tetratricopeptide repeat-containing protein beta [K16365]
* 103401013: uncharacterized protein LOC103401013 [K22384]
* 103454631: uncharacterized protein LOC103454631 [K22384]
* 103455607: uncharacterized protein LOC103455607 [K22384]
* 114822943: transmembrane protein 208 homolog [K27164]
* 114823485: transmembrane protein 208 homolog isoform X1 [K27164]
